# Pentose phosphate pathway - Chlamydia suis
KEGG pathway csui00030
Organism: Chlamydia suis (Prokaryotes > Bacteria > Chlamydiota > Chlamydia)
Genes are placed on KEGG's reference pathway by orthology. The organism may not use every step.
Class: Metabolism > Carbohydrate metabolism

The pentose phosphate pathway is a process of glucose turnover that produces NADPH as reducing equivalents and pentoses as essential parts of nucleotides. There are two different phases in the pathway. One is irreversible oxidative phase in which glucose-6P is converted to ribulose-5P by oxidative decarboxylation, and NADPH is generated. The other is reversible non-oxidative phase in which phosphorylated sugars are interconverted to generate xylulose-5P, ribulose-5P, and ribose-5P. Phosphoribosyl pyrophosphate (PRPP) formed from ribose-5P is an activated compound used in the biosynthesis of histidine and purine/pyrimidine nucleotides. This pathway map also shows the Entner-Doudoroff pathway where 6-P-gluconate is dehydrated and then cleaved into pyruvate and glyceraldehyde-3P.

Pentose phosphate pathway (Pentose phosphate cycle) (module M00004, complete in this genome)
1. beta-D-Glucose 6-phosphate => D-Glucono-1,5-lactone 6-phosphate. beta-D-Glucose 6-phosphate + NADP+ <=> D-Glucono-1,5-lactone 6-phosphate + NADPH + H+ (R02736, EC 1.1.1.363, 1.1.1.49). Catalysed by glucose-6-phosphate 1-dehydrogenase: zwf (Chls_495). Alternatively: beta-D-Glucose 6-phosphate + NAD+ <=> D-Glucono-1,5-lactone 6-phosphate + NADH + H+ (R10907, EC 1.1.1.363). Catalysed by glucose-6-phosphate 1-dehydrogenase: zwf.
2. D-Glucono-1,5-lactone 6-phosphate => 6-Phospho-D-gluconate. D-Glucono-1,5-lactone 6-phosphate + H2O <=> 6-Phospho-D-gluconate (R02035, EC 3.1.1.31). Catalysed by 6-phosphogluconolactonase: devB (Chls_496).
3. 6-Phospho-D-gluconate => D-Ribulose 5-phosphate. 6-Phospho-D-gluconate + NADP+ <=> D-Ribulose 5-phosphate + CO2 + NADPH + H+ (R01528, EC 1.1.1.44). Catalysed by 6-phosphogluconate dehydrogenase: gnd (Chls_359). Alternatively: 6-Phospho-D-gluconate + NAD+ <=> D-Ribulose 5-phosphate + CO2 + NADH + H+ (R10221, EC 1.1.1.343). Catalysed by 6-phosphogluconate dehydrogenase: gnd.
4. D-Ribulose 5-phosphate <=> D-Xylulose 5-phosphate (R01529, EC 5.1.3.1). Catalysed by ribulose-phosphate 3-epimerase: araD (Chls_423).
5. From the product of step 3: D-Ribulose 5-phosphate <=> D-Ribose 5-phosphate. D-Ribose 5-phosphate <=> D-Ribulose 5-phosphate (R01056, EC 5.3.1.6). Catalysed by ribose 5-phosphate isomerase A: rpiA (Chls_524).
6. D-Ribose 5-phosphate + D-Xylulose 5-phosphate <=> Sedoheptulose 7-phosphate + D-Glyceraldehyde 3-phosphate. Sedoheptulose 7-phosphate + D-Glyceraldehyde 3-phosphate <=> D-Ribose 5-phosphate + D-Xylulose 5-phosphate (R01641, EC 2.2.1.1). Catalysed by transketolase: tktB (Chls_152).
7. Sedoheptulose 7-phosphate + D-Glyceraldehyde 3-phosphate <=> D-Erythrose 4-phosphate + D-Fructose 6-phosphate (R08575, EC 2.2.1.2). Catalysed by transaldolase: tal (Chls_631).
8. D-Erythrose 4-phosphate + D-Xylulose 5-phosphate <=> D-Fructose 6-phosphate + D-Glyceraldehyde 3-phosphate. D-Fructose 6-phosphate + D-Glyceraldehyde 3-phosphate <=> D-Erythrose 4-phosphate + D-Xylulose 5-phosphate (R01067, EC 2.2.1.1). Catalysed by transketolase: tktB.
9. D-Fructose 6-phosphate <=> alpha-D-Glucose 6-phosphate. alpha-D-Glucose 6-phosphate <=> D-Fructose 6-phosphate (R13199, EC 5.3.1.9). Catalysed by glucose-6-phosphate isomerase: pgi (Chls_706).
10. alpha-D-Glucose 6-phosphate <=> beta-D-Glucose 6-phosphate (R02739, EC 5.3.1.9). Catalysed by glucose-6-phosphate isomerase: pgi.

Further reactions
  D-Fructose 6-phosphate => D-Fructose 1,6-bisphosphate. ATP + D-Fructose 6-phosphate <=> ADP + D-Fructose 1,6-bisphosphate (R00756, EC 2.7.1.11). Catalysed by 6-phosphofructokinase 1: pfkA (Chls_516).
  D-Fructose 1,6-bisphosphate <=> D-Glyceraldehyde 3-phosphate. D-Fructose 1,6-bisphosphate <=> Glycerone phosphate + D-Glyceraldehyde 3-phosphate (R01068, EC 4.1.2.13). Catalysed by fructose-bisphosphate aldolase, class I: dhnA (Chls_526).
  D-Ribose 5-phosphate <=> 5-Phospho-alpha-D-ribose 1-diphosphate. ATP + D-Ribose 5-phosphate <=> AMP + 5-Phospho-alpha-D-ribose 1-diphosphate (R01049, EC 2.7.6.1). Catalysed by ribose-phosphate pyrophosphokinase: Ribose-phosphate_pyrophosphokinase (Chls_289).
  D-Fructose 6-phosphate <=> D-Fructose 1,6-bisphosphate. Diphosphate + D-Fructose 6-phosphate <=> Orthophosphate + D-Fructose 1,6-bisphosphate (R00764, EC 2.7.1.90). Catalysed by diphosphate-dependent phosphofructokinase: pfkA_2 (Chls_518).
  alpha-D-Glucose 6-phosphate <=> beta-D-Fructose 6-phosphate (R02740, EC 5.3.1.9). Catalysed by glucose-6-phosphate isomerase: pgi.

Modules complete in this genome
  Pentose phosphate pathway (Pentose phosphate cycle) (M00004)
  PRPP biosynthesis, ribose-5P => PRPP (M00005)
  Pentose phosphate pathway, oxidative phase, glucose-6P => ribulose-5P (M00006)
  Pentose phosphate pathway, non-oxidative phase, fructose-6P => ribose-5P (M00007)
